# Peroxisome - Borreliella valaisiana
KEGG pathway bvt04146
Organism: Borreliella valaisiana (Prokaryotes > Bacteria > Spirochaetota > Borreliella)
The steps and any description are KEGG's general ones. This genome's genes are matched to them by orthology.
Class: Cellular Processes > Transport and catabolism

Peroxisomes are essential organelles that play a key role in redox signalling and lipid homeostasis. They contribute to many crucial metabolic processes such as fatty acid oxidation, biosynthesis of ether lipids and free radical detoxification. The biogenesis of peroxisomes starts with the early peroxins PEX3, PEX16 and PEX19 and proceeds via several steps. The import of membrane proteins into peroxisomes needs PEX19 for recognition, targeting and insertion via docking at PEX3. Matrix proteins in the cytosol are recognized by peroxisomal targeting signals (PTS) and transported to the docking complex at the peroxisomal membrane. Peroxisomes' deficiencies lead to severe and often fatal inherited peroxisomal disorders (PD). PDs are usually classified in two groups. The first group is disorders of peroxisome biogenesis which include Zellweger syndrome, and the second group is single peroxisomal enzyme deficiencies.

Genes
* P613_00685: long-chain fatty acid--CoA ligase [K01897; EC 6.2.1.3]
* P613_03005: long-chain fatty acid--CoA ligase [K01897; EC 6.2.1.3]
* P613_03515: mevalonate kinase [K00869; EC 2.7.1.36]
* P613_00760: superoxide dismutase [K04564; EC 1.15.1.1]
